L-valine biosynthesis in Herbiconiux ginsengi

Class: Amino-acid biosynthesis. Proteins placed by automatic annotation (unreviewed entries).

Sub-pathway: L-valine from pyruvate
Step 1 of 4: acetolactate synthase (EC 2.2.1.6). Genes: SAMN05216554_3823 (A0A1H3SYE8), SAMN05216554_3824 (A0A1H3SYL8)
  2 pyruvate + H(+) = (2S)-2-acetolactate + CO2 [RHEA:25249]
Step 2 of 4: ketol-acid reductoisomerase (NADP(+)) (EC 1.1.1.86); ketol-acid reductoisomerase [NAD(P)(+)] (EC 1.1.1.383). Genes: ilvC (SAMN05216554_3825, A0A1H3SYM8)
  (2R)-2,3-dihydroxy-3-methylbutanoate + NADP(+) = (2S)-2-acetolactate + NADPH + H(+) [RHEA:22068]
  (2R,3R)-2,3-dihydroxy-3-methylpentanoate + NADP(+) = (S)-2-ethyl-2-hydroxy-3-oxobutanoate + NADPH + H(+) [RHEA:13493]
Step 3 of 4: dihydroxy-acid dehydratase (EC 4.2.1.9). Genes: ilvD (SAMN05216554_3822, A0A1H3SZJ6)
  (2R,3R)-2,3-dihydroxy-3-methylpentanoate = (S)-3-methyl-2-oxopentanoate + H2O [RHEA:27694]
  (2R)-2,3-dihydroxy-3-methylbutanoate = 3-methyl-2-oxobutanoate + H2O [RHEA:24809]
Step 4 of 4: branched-chain-amino-acid transaminase (EC 2.6.1.42). Genes: SAMN05216554_3834 (A0A1H3T000)
  L-leucine + 2-oxoglutarate = 4-methyl-2-oxopentanoate + L-glutamate [RHEA:18321]
  L-valine + 2-oxoglutarate = 3-methyl-2-oxobutanoate + L-glutamate [RHEA:24813]
  L-isoleucine + 2-oxoglutarate = (S)-3-methyl-2-oxopentanoate + L-glutamate [RHEA:24801]
